A KEGG organism pathway
Organism: Aeromicrobium sp. A1-2 (Prokaryotes > Bacteria > Actinomycetota > Aeromicrobium)
Derived from the reference map by orthology, which does not show that the pathway is active here.

## Genes
  C6I20_08775: single-stranded DNA-binding protein [K03111]
  C6I20_15695: single-stranded DNA-binding protein [K03111]
  C6I20_15465: DNA replication/repair protein RecF [K03629]
  C6I20_04635: DNA repair protein RecO [K03584]
  C6I20_14485: recombination protein RecR [K06187]
  recA (C6I20_08345): recombinase RecA [K03553]
  C6I20_05950: DNA polymerase I [K02335; EC 2.7.7.7]
  C6I20_09200: Holliday junction branch migration protein RuvA [K03550]
  C6I20_09195: Holliday junction branch migration DNA helicase RuvB [K03551; EC 5.6.2.4]
  C6I20_09205: crossover junction endodeoxyribonuclease RuvC [K01159; EC 3.1.21.10]
  C6I20_04785: ATP-dependent DNA helicase RecG [K03655; EC 5.6.2.4]
  C6I20_07900: exodeoxyribonuclease V subunit beta [K03582; EC 3.1.11.5]
  recC (C6I20_07905): exodeoxyribonuclease V subunit gamma [K03583; EC 3.1.11.5]
  recD (C6I20_07895): exodeoxyribonuclease V subunit alpha [K03581; EC 3.1.11.5]
  C6I20_05775: DNA polymerase III subunit alpha [K02337; EC 2.7.7.7]
  C6I20_15475: DNA polymerase III subunit beta [K02338; EC 2.7.7.7]
  C6I20_14505: DNA polymerase III subunit gamma/tau [K02343; EC 2.7.7.7]
  holA (C6I20_04465): DNA polymerase III subunit delta [K02340; EC 2.7.7.7]
  C6I20_14025: DNA polymerase III subunit delta' [K02341; EC 2.7.7.7]
  C6I20_05515: DEDD exnuclease domain-containing protein [K02342; EC 2.7.7.7]
  C6I20_13480: DNA polymerase III subunit epsilon [K02342; EC 2.7.7.7]
  C6I20_08975: primosome assembly protein PriA [K04066; EC 5.6.2.4]

This pathway is Homologous recombination - Aeromicrobium sp. A1-2.
KEGG pathway aeb03440
Class: Genetic Information Processing > Replication and repair
